7-cyano-7-deazaguanine biosynthesis in Streptomyces asoensis

Class: Purine metabolism. Proteins placed by automatic annotation (unreviewed entries).

Member: 6-carboxytetrahydropterin synthase (EC 4.1.2.50). Genes: G9272_36775 (A0A6M4X4K5)
  7,8-dihydroneopterin 3'-triphosphate + H2O = 6-carboxy-5,6,7,8-tetrahydropterin + triphosphate + acetaldehyde + 2 H(+) [RHEA:27966]
